A KEGG organism pathway
Organism: Thomasclavelia spiroformis (Prokaryotes > Bacteria > other Bacillota > Thomasclavelia)
Genes are placed on KEGG's reference pathway by orthology. The organism may not use every step.

Reactions:
  2-Oxo-3-hydroxy-4-phosphobutanoate <=> O-Phospho-4-hydroxy-L-threonine. O-Phospho-4-hydroxy-L-threonine + 2-Oxoglutarate <=> 2-Oxo-3-hydroxy-4-phosphobutanoate + L-Glutamate (R05085, EC 2.6.1.52). Catalysed by phosphoserine aminotransferase: serC (NQ543_01470).
  O-Phospho-4-hydroxy-L-threonine => 4-Hydroxy-L-threonine. O-Phospho-4-hydroxy-L-threonine + H2O <=> 4-Hydroxy-L-threonine + Orthophosphate (R05086, EC 4.2.3.1). Catalysed by threonine synthase: thrC (NQ543_10600).
  Pyridoxal => Pyridoxal phosphate. ATP + Pyridoxal <=> ADP + Pyridoxal phosphate (R00174, EC 2.7.1.35). Catalysed by pyridoxine kinase: NQ543_08810.
  Pyridoxine => Pyridoxine phosphate. ATP + Pyridoxine <=> ADP + Pyridoxine phosphate (R01909, EC 2.7.1.35). Catalysed by pyridoxine kinase: NQ543_08810.
  Pyridoxamine => Pyridoxamine phosphate. ATP + Pyridoxamine <=> ADP + Pyridoxamine phosphate (R02493, EC 2.7.1.35). Catalysed by pyridoxine kinase: NQ543_08810.

Name of this pathway: Vitamin B6 metabolism - Thomasclavelia spiroformis
KEGG pathway tsf00750
Class: Metabolism > Metabolism of cofactors and vitamins
